MapMan bin: DNA damage response > nucleotide excision repair (NER) > transcription-coupled nucleotide excision repair (TC-NER) > DNA repair protein (CSB/ERCC6)
Species: Prasinoderma coloniale
Database: MapMan bin assignment (PLAZA 5.0)
Identifier: 14.6.2.2
Parent bin: DNA damage response > nucleotide excision repair (NER) > transcription-coupled nucleotide excision repair (TC-NER)

Genes assigned to this bin (1):
- PRCOL_00006245
